# Ascorbate and aldarate metabolism - Populus euphratica (Euphrates poplar)
KEGG pathway peu00053
Organism: Populus euphratica (Euphrates poplar) (Eukaryotes > Plants > Eudicots > Willow family)
Genes are placed on KEGG's reference pathway by orthology. The organism may not use every step.
Class: Metabolism > Carbohydrate metabolism

## Ascorbate biosynthesis, plants, fructose-6P => ascorbate (module M00114, complete in this genome)
(1) D-Fructose 6-phosphate => D-Mannose 6-phosphate. D-Mannose 6-phosphate <=> D-Fructose 6-phosphate (R00772, EC 5.3.1.8). Catalysed by mannose-6-phosphate isomerase: 105123380, 105133000.
(2) D-Mannose 6-phosphate <=> D-Mannose 1-phosphate (R01818, EC 5.4.2.8). Catalysed by phosphomannomutase: 105118960, 105133486, 105133502.
(3) D-Mannose 1-phosphate => GDP-mannose. GTP + D-Mannose 1-phosphate <=> Diphosphate + GDP-mannose (R00885, EC 2.7.7.13). Catalysed by mannose-1-phosphate guanylyltransferase: 105112399, 105120345, 105122039, 105128601, 105131663, 105132959, 105133679, 105138304.
(4) GDP-mannose <=> GDP-L-galactose (R00889, EC 5.1.3.18). Catalysed by GDP-D-mannose 3', 5'-epimerase: GME (105131235), 105135414.
(5) GDP-L-galactose => beta-L-Galactose 1-phosphate. GDP-L-galactose + D-Mannose 1-phosphate <=> beta-L-Galactose 1-phosphate + GDP-mannose (R07678, EC 2.7.7.69). Catalysed by GDP-L-galactose phosphorylase: 105123485, 105138436, VTC5 (105141239).
(6) beta-L-Galactose 1-phosphate => L-Galactose. beta-L-Galactose 1-phosphate + H2O <=> L-Galactose + Orthophosphate (R07674, EC 3.1.3.93). Catalysed by inositol-phosphate phosphatase / L-galactose 1-phosphate phosphatase: 105114198, 105136524; inositol-phosphate phosphatase / L-galactose 1-phosphate phosphatase / histidinol-phosphatase: 105120157, IMPL2 (105142070).
(7) L-Galactose => L-Galactono-1,4-lactone. L-Galactose + NAD+ <=> L-Galactono-1,4-lactone + NADH + H+ (R07675, EC 1.1.1.316). Catalysed by L-galactose dehydrogenase: 105109729, 105129751.
(8) L-Galactono-1,4-lactone => Ascorbate. L-Galactono-1,4-lactone + 2 Ferricytochrome c <=> Ascorbate + 2 Ferrocytochrome c + 2 H+ (R00640, EC 1.3.2.3). Catalysed by L-galactono-1,4-lactone dehydrogenase: GLDH (105131724).

## UDP-GlcA biosynthesis, myo-inositol => GlcA => UDP-GlcA (module M00994, complete in this genome)
(1) myo-Inositol => D-Glucuronate. myo-Inositol + Oxygen <=> D-Glucuronate + H2O (R01184, EC 1.13.99.1). Catalysed by inositol oxygenase: 105114144, 105123266, MIOX1 (105126235).
(2) D-Glucuronate <=> D-Glucuronate 1-phosphate. ATP + D-Glucuronate <=> ADP + D-Glucuronate 1-phosphate (R01476, EC 2.7.1.43). Catalysed by glucuronokinase: 105109945.
(3) D-Glucuronate 1-phosphate => UDP-glucuronate. UTP + D-Glucuronate 1-phosphate <=> Diphosphate + UDP-glucuronate (R01381, EC 2.7.7.64). Catalysed by UDP-sugar pyrophosphorylase: USP (105127743).

## UDP-GlcA/GalA biosynthesis, UDP-Glc => UDP-GlcA => UDP-GalA (module M00999, complete in this genome)
(1) UDP-glucose => UDP-glucuronate. UDP-glucose + H2O + 2 NAD+ <=> UDP-glucuronate + 2 NADH + 2 H+ (R00286, EC 1.1.1.22). Catalysed by UDPglucose 6-dehydrogenase: 105113943, 105116487, 105121402, 105133519.
(2) UDP-glucuronate <=> UDP-D-galacturonate (R01385, EC 5.1.3.6). Catalysed by UDP-glucuronate 4-epimerase: 105110320, 105115356, 105118523, 105118597, 105119760, 105120800, GAE1 (105121236), 105129553, 105132241, GAE4 (105132379), 105137922.

## Further reactions
  D-Glucuronate <=> L-Gulonate. L-Gulonate + NADP+ <=> D-Glucuronate + NADPH + H+ (R01481, EC 1.1.1.2). Catalysed by alcohol dehydrogenase (NADP+): 105112384, 105115253, 105116690, 105116692, 105119262, 105123673, 105126230.
  L-Gulono-1,4-lactone => L-xylo-Hexulonolactone. L-Gulono-1,4-lactone + Oxygen <=> L-xylo-Hexulonolactone + Hydrogen peroxide (R03184, EC 1.1.3.8). Catalysed by L-gulonolactone oxidase: 105126260, 105126261, GULLO3 (105127151).
  D-Glucuronolactone <=> D-Glucarate. D-Glucuronolactone + NAD+ + 2 H2O <=> D-Glucarate + NADH + H+ (R02957, EC 1.2.1.3). Catalysed by aldehyde dehydrogenase (NAD+): 105107247, 105109452, 105109973, 105110194, 105112268, ALDH3F1 (105126661), ALDH3H1 (105127783), 105128564, 105130341, 105139547, 105139548; aldehyde dehydrogenase family 7 member A1: 105133435, 105133969.
  2,5-Dioxopentanoate <=> 2-Oxoglutarate. 2,5-Dioxopentanoate + NADP+ + H2O <=> 2-Oxoglutarate + NADPH + H+ (R00264, EC 1.2.1.3). Catalysed by aldehyde dehydrogenase (NAD+): 105107247, 105109452, 105109973, 105110194, 105112268, ALDH3F1, ALDH3H1, 105128564, 105130341, 105139547, 105139548.
  Ascorbate => Dehydroascorbate. Oxygen + 2 Ascorbate <=> 2 Dehydroascorbate + 2 H2O (R00068, EC 1.10.3.3). Catalysed by L-ascorbate oxidase: 105112161, 105126061, 105138917, 105142272, 105142273.
  Dehydroascorbate <=> Ascorbate. Dehydroascorbate + 2 Glutathione <=> Glutathione disulfide + Ascorbate (R01108, EC 1.8.5.1). Catalysed by glutathione dehydrogenase/transferase: 105123341, 105123470, 105127481.
  Monodehydroascorbate => Ascorbate. NAD+ + 2 Ascorbate <=> NADH + 2 Monodehydroascorbate + H+ (R00095, EC 1.6.5.4). Catalysed by monodehydroascorbate reductase (NADH): MDAR4 (105111476), MDAR1 (105121800), MDAR6 (105129106).
  Ascorbate => Dehydroascorbate. Ascorbate + 2 Ferricytochrome c <=> Dehydroascorbate + 2 Ferrocytochrome c + 2 H+ (R07679, EC 1.3.2.3). Catalysed by L-galactono-1,4-lactone dehydrogenase: GLDH.
  Ascorbate => Monodehydroascorbate. 2 Ascorbate + Hydrogen peroxide <=> 2 Monodehydroascorbate + 2 H2O (R09540, EC 1.11.1.11). Catalysed by L-ascorbate peroxidase: 105107245, 105110717, 105114120, 105127784, APX6 (105136153), 105138704, 105140948, 105141227, 105142465.
  GDP-mannose <=> GDP-L-gulose (R07672, EC 5.1.3.18). Catalysed by GDP-D-mannose 3', 5'-epimerase: GME, 105135414.
  GDP-L-gulose <=> GDP-L-galactose (R07673, EC 5.1.3.-). Catalysed by GDP-D-mannose 3', 5'-epimerase: GME, 105135414.

## Compounds on the reference map, across all species
Pyruvate; 2-Oxoglutarate; UDP-glucose; Ascorbate; GDP-mannose; myo-Inositol; UDP-glucuronate; D-Glucuronate; D-Arabinose; D-Xylulose 5-phosphate; L-Arabinose; D-Galacturonate; 2,5-Dioxopentanoate; L-Arabinonate; D-Tagaturonate; UDP-D-galacturonate; 3-Dehydro-L-gulonate; D-Arabinono-1,4-lactone; 5-Dehydro-4-deoxy-D-glucarate; 2-Dehydro-3-deoxy-L-arabinonate; L-Gulonate; D-Glucarate; D-Arabinonate; D-Galactarate; L-Gulono-1,4-lactone; Monodehydroascorbate; L-Ribulose 5-phosphate; L-Arabinono-1,4-lactone; L-Galactono-1,4-lactone; 2-Hydroxy-3-oxopropanoate; Threonate; L-Galactose; GDP-L-galactose; D-Glucuronolactone; beta-D-Glucuronoside; 3-Dehydro-L-threonate; L-xylo-Hexulonolactone; L-Xylulose 5-phosphate; 2-Dehydro-3-deoxy-D-xylonate; 2-Dehydro-3-deoxy-D-glucarate; 1-Phospho-alpha-D-galacturonate; (4R,5S)-4,5,6-Trihydroxy-2,3-dioxohexanoate; D-Glucuronate 1-phosphate; L-Xylonate; L-Lyxonate; Dehydroascorbate; Dehydro-D-arabinono-1,4-lactone; 3-Dehydro-L-gulonate 6-phosphate; L-Gulose; L-Gulose 1-phosphate; GDP-L-gulose; beta-L-Galactose 1-phosphate; L-Galactonate; L-Ascorbate 6-phosphate; D-Galactaro-1,5-lactone; D-Galactaro-1,4-lactone; L-Galactono-1,5-lactone

## Modules complete in this genome
  Ascorbate biosynthesis, plants, fructose-6P => ascorbate (M00114)
  UDP-GlcA/GalA biosynthesis, UDP-Glc => UDP-GlcA => UDP-GalA (M00999)
  UDP-GlcA biosynthesis, myo-inositol => GlcA => UDP-GlcA (M00994)

## Related pathways
  Citrate cycle (TCA cycle); Pentose and glucuronate interconversions; Fructose and mannose metabolism; Amino sugar and nucleotide sugar metabolism; Glyoxylate and dicarboxylate metabolism
